A KEGG organism pathway
Organism: Megalodesulfovibrio gigas (Prokaryotes > Bacteria > Thermodesulfobacteriota > Megalodesulfovibrio)
The steps and any description are KEGG's general ones. This genome's genes are matched to them by orthology.

Reactions:
  beta-Alanine => Pantothenate. ATP + (R)-Pantoate + beta-Alanine <=> AMP + Diphosphate + Pantothenate (R02473, EC 6.3.2.1). Catalysed by pantoate--beta-alanine ligase: DGI_1211.
  L-Aspartate => beta-Alanine. L-Aspartate <=> beta-Alanine + CO2 (R00489, EC 4.1.1.11). Catalysed by aspartate 1-decarboxylase: DGI_2538.
  3-Aminopropanal => beta-Alanine. 3-Aminopropanal + NAD+ + H2O <=> beta-Alanine + NADH + H+ (R00904, EC 1.2.1.3). Catalysed by aldehyde dehydrogenase (NAD+): ald (DGI_0746).
  4-Aminobutyraldehyde => 4-Aminobutanoate. 4-Aminobutyraldehyde + NAD+ + H2O <=> 4-Aminobutanoate + NADH + H+ (R02549, EC 1.2.1.3). Catalysed by aldehyde dehydrogenase (NAD+): ald.

Name of this pathway: beta-Alanine metabolism - Megalodesulfovibrio gigas
KEGG pathway dgg00410
Class: Metabolism > Metabolism of other amino acids
